Neorhizobium petrolearium CTR46

Carbohydrate-active enzymes of this genome, by CAZy family (locus or protein name [GenBank protein]).
Taxonomy ID: 515361
Lineage: cellular organisms; Bacteria; Pseudomonadati; Pseudomonadota; Alphaproteobacteria; Hyphomicrobiales; Rhizobiaceae; Rhizobium/Agrobacterium group; Neorhizobium
Glycoside Hydrolases (GH) in 60 proteins; GlycosylTransferases (GT) in 66 proteins; Polysaccharide Lyases (PL) in 2 proteins; Carbohydrate Esterases (CE) in 5 proteins; Carbohydrate-Binding Modules (CBM) in 9 proteins

GH1
  ACJQQ1_17905 [XYV17467.1]
GH2
  ACJQQ1_10260 [XYV16558.1]
  ACJQQ1_23370 [XYV13924.1]
  ACJQQ1_23510 [XYV13942.1]
GH3
  ACJQQ1_27760 [XYV18006.1]
  ACJQQ1_07570 (NagZ) [XYV16061.1]
GH4
  ACJQQ1_05410 [XYV15686.1]
GH8
  ACJQQ1_07030 [XYV15970.1]
GH13
  ACJQQ1_02320 (TreS) [XYV15111.1]
  ACJQQ1_13130 [XYV17094.1]
  ACJQQ1_16730 (TreY) [XYV12700.1]
  ACJQQ1_01290 [XYV14916.1]
GH16
  ACJQQ1_20260 [XYV13359.1]
  ACJQQ1_19025 [XYV13126.1]
  ACJQQ1_14750 [XYV12330.1]
GH19
  ACJQQ1_03630 [XYV15352.1]
GH23
  ACJQQ1_11400 [XYV16769.1]
  ACJQQ1_04010 [XYV15424.1]
  ACJQQ1_11425 [XYV16774.1]
  ACJQQ1_13670 [XYV17193.1]
  ACJQQ1_05870 [XYV15765.1]
  ACJQQ1_17535 [XYV17464.1]
GH25
  ACJQQ1_28940 [XYV18223.1]
  ACJQQ1_11445 [XYV16778.1]
GH26
  ACJQQ1_20655 [XYV13431.1]
GH28
  ACJQQ1_19105 [XYV13141.1]
GH31
  ACJQQ1_18930 [XYV13108.1]
GH33
  ACJQQ1_19420 [XYV13200.1]
GH42
  ACJQQ1_29380 [XYV18304.1]
GH43+CBM91
  ACJQQ1_10240 [XYV16554.1]
GH51
  ACJQQ1_20590 [XYV17504.1]
GH63
  ACJQQ1_28710 [XYV18177.1]
GH88
  ACJQQ1_21760 [XYV13626.1]
GH102
  ACJQQ1_24140 [XYV14055.1]
GH103
  ACJQQ1_26230 [XYV14443.1]
  ACJQQ1_23965 [XYV14023.1]
  ACJQQ1_17435 [XYV12832.1]
  ACJQQ1_11450 [XYV16779.1]
GH105
  ACJQQ1_21055 [XYV13497.1]
  ACJQQ1_19110 [XYV13142.1]
  ACJQQ1_21585 [XYV13594.1]
GH130
  ACJQQ1_20915 [XYV13476.1]
GH140
  ACJQQ1_28470 [XYV18341.1]
GH148
  ACJQQ1_18685 [XYV13064.1]
GH154
  ACJQQ1_21780 [XYV13630.1]
GHnc
  ACJQQ1_05660 [XYV15732.1]
  ACJQQ1_29350 [XYV18310.1]
  ACJQQ1_16600 [XYV12676.1]
  ACJQQ1_03705 [XYV15366.1]
  ACJQQ1_01185 [XYV17595.1]
  ACJQQ1_19465 [XYV13208.1]
GHnc+GH13
  ACJQQ1_02325 [XYV15112.1]
GT1
  ACJQQ1_24870 [XYV14183.1]
  ACJQQ1_24865 [XYV14182.1]
GT2
  ACJQQ1_03920 [XYV15407.1]
  ACJQQ1_19035 [XYV13128.1]
  ACJQQ1_01130 [XYV14886.1]
  ACJQQ1_00595 [XYV14787.1]
  ACJQQ1_19010 [XYV13123.1]
  ACJQQ1_07040 (BcsA) [XYV15972.1]
  ACJQQ1_19005 [XYV13122.1]
  ACJQQ1_19015 [XYV13124.1]
  ACJQQ1_18680 [XYV13063.1]
  ACJQQ1_20650 [XYV13430.1]
  ACJQQ1_14740 [XYV12328.1]
  ACJQQ1_28450 [XYV18132.1]
  ACJQQ1_19045 [XYV13130.1]
GT4
  ACJQQ1_23750 [XYV13988.1]
  ACJQQ1_14735 [XYV12327.1]
  ACJQQ1_04955 [XYV15599.1]
  ACJQQ1_18670 [XYV13062.1]
  ACJQQ1_28500 [XYV18141.1]
  ACJQQ1_14710 [XYV12322.1]
  ACJQQ1_05315 [XYV15668.1]
  ACJQQ1_12485 [XYV16974.1]
  ACJQQ1_05345 [XYV15674.1]
  ACJQQ1_28495 [XYV18140.1]
  ACJQQ1_12480 [XYV17417.1]
  ACJQQ1_24860 [XYV14181.1]
  ACJQQ1_20920 [XYV13477.1]
  ACJQQ1_24825 [XYV14174.1]
  ACJQQ1_28505 [XYV18142.1]
  ACJQQ1_14645 [XYV12311.1]
  ACJQQ1_12490 [XYV17418.1]
  ACJQQ1_13145 [XYV17097.1]
  ACJQQ1_18675 [XYV17478.1]
  ACJQQ1_20305 [XYV13367.1]
  ACJQQ1_14745 [XYV12329.1]
  ACJQQ1_14700 [XYV17438.1]
  ACJQQ1_28465 [XYV18135.1]
GT4+GT4
  ACJQQ1_05280 [XYV15661.1]
GT5
  ACJQQ1_17635 (GlgA) [XYV12868.1]
  ACJQQ1_18510 (GlgA) [XYV17475.1]
GT8
  ACJQQ1_16995 [XYV12751.1]
GT19
  ACJQQ1_08275 (LpxB) [XYV16184.1]
GT20
  ACJQQ1_27410 (OtsA) [XYV14661.1]
GT25
  ACJQQ1_22030 [XYV13677.1]
GT28
  ACJQQ1_11335 (MurG) [XYV16757.1]
GT30
  ACJQQ1_01925 (WaaA) [XYV15038.1]
GT35
  ACJQQ1_17620 [XYV12865.1]
GT41
  ACJQQ1_01140 [XYV14888.1]
GT51
  ACJQQ1_03540 [XYV15335.1]
  ACJQQ1_06260 [XYV15836.1]
  ACJQQ1_26360 [XYV14468.1]
  ACJQQ1_22720 (PbpC) [XYV13803.1]
  ACJQQ1_22605 (MtgA) [XYV17530.1]
GT83
  ACJQQ1_03915 [XYV15406.1]
  ACJQQ1_00395 [XYV14749.1]
  ACJQQ1_03910 [XYV15405.1]
GT84+GH189+GH94
  ACJQQ1_22655 [XYV13791.1]
GT107
  ACJQQ1_10710 [XYV16639.1]
  ACJQQ1_02765 [XYV15191.1]
GT119
  ACJQQ1_11340 (FtsW) [XYV16758.1]
GTnc
  ACJQQ1_02040 [XYV15060.1]
  ACJQQ1_19020 [XYV13125.1]
  ACJQQ1_24835 (fragment) [XYV14176.1]
  ACJQQ1_01260 [XYV14910.1]
  ACJQQ1_15150 [XYV12407.1]
PL15
  ACJQQ1_19745 [XYV13261.1]
PL33
  ACJQQ1_21745 [XYV13623.1]
CE4
  ACJQQ1_13380 (PuuE) [XYV17142.1]
  ACJQQ1_29640 [XYV17644.1]
CE9
  ACJQQ1_26010 (NagA) [XYV14403.1]
  ACJQQ1_02360 [XYV15117.1]
CE11
  ACJQQ1_11295 (LpxC) [XYV16749.1]
CBM48+GH13
  ACJQQ1_18520 (GlgX) [XYV13034.1]
  ACJQQ1_02315 (GlgB) [XYV15110.1]
  ACJQQ1_17650 (GlgX) [XYV12871.1]
  ACJQQ1_17625 (GlgB) [XYV12866.1]
  ACJQQ1_16725 (TreZ) [XYV12699.1]
CBM50
  ACJQQ1_04295 [XYV15477.1]
  ACJQQ1_17375 [XYV12822.1]
CBM50+CBM50
  ACJQQ1_07620 [XYV16070.1]